Cell cycle organisation > organelle division > plastid division > FtsZ prokaryotic-tubulin filaments > component FtsZ1
Tarenaya hassleriana, MapMan bin assignment (PLAZA 5.0)

Identifier: 13.6.1.1.1
Parent bin: Cell cycle organisation > organelle division > plastid division > FtsZ prokaryotic-tubulin filaments

Genes assigned to this bin (1):
- THA.LOC104811637
